Glycine and Serine Metabolism in Comamonas badia DSM 17552
Subsystem of EMBL GEMs Comamonas badia DSM 17552, a genome-scale metabolic model of Comamonas badia DSM 17552. It holds 9 reactions and 11 genes.
The model file names no subsystems; reactions are grouped by the subsystem or pathway that their identifiers have in BiGG, VMH, KEGG or MetaCyc, so a group may be only a fragment of its pathway.

reaction | equation | compartment | EC | gene rule | PMID
D-serine dehydrogenase | NADP+ + D-Serine <=> 2-Aminomalonate semialdehyde + H+ + NADPH | cytosol | - | WP_024538272.1 or WP_024539668.1 | -
L-serine dehydrogenase | NADP+ + L-Serine <=> 2-Aminomalonate semialdehyde + H+ + NADPH | cytosol | 1.1.1.276 | WP_024538272.1 or WP_024539668.1 or WP_024539704.1 | -
Glycerate kinase | ATP + (R)-Glycerate => D-Glycerate 2-phosphate + ADP + H+ | cytosol | 2.7.1.31 | WP_024537924.1 | -
Phosphoglycerate dehydrogenase | 3-Phospho-D-glycerate + NAD+ => 3-Phosphohydroxypyruvate + H+ + NADH | cytosol | 1.1.1.95 | WP_024537770.1 or WP_024537844.1 | -
Phosphoserine transaminase | 3-Phosphohydroxypyruvate + L-Glutamate => 2-Oxoglutarate + O-Phospho-L-serine | cytosol | 2.6.1.52 | WP_024536910.1 | -
Phosphoserine phosphatase (L-serine) | H2O + O-Phospho-L-serine => Phosphate + L-Serine | cytosol | 3.1.3.3 | WP_024537045.1 | -
Glycine hydroxymethyltransferase, reversible | L-Serine + 5,6,7,8-Tetrahydrofolate <=> Glycine + H2O + 5,10-Methylenetetrahydrofolate | cytosol | 2.1.2.1 | WP_024539872.1 | -
Glycine C-acetyltransferase | Acetyl-CoA + Glycine <=> L-2-Amino-3-oxobutanoate + CoA | cytosol | 2.3.1.37 | - | -
L-serine deaminase | L-Serine => Ammonium + Pyruvate | cytosol | 4.3.1.19 | WP_024539779.1 or WP_029696090.1 | -

Genes: WP_024538272.1, WP_024539668.1, WP_024539872.1, WP_024537924.1, WP_024539704.1, WP_024537770.1, WP_024537844.1, WP_024536910.1, WP_024537045.1, WP_024539779.1, WP_029696090.1